Starch and sucrose metabolism in Brachybacterium phenoliresistens W13A50
Subsystem of EMBL GEMs Brachybacterium phenoliresistens W13A50, a genome-scale metabolic model of Brachybacterium phenoliresistens W13A50. It holds 4 reactions and 5 genes.
The model file names no subsystems; reactions are grouped by the subsystem or pathway that their identifiers have in BiGG, VMH, KEGG or MetaCyc, so a group may be only a fragment of its pathway.

reaction | equation | compartment | EC | gene rule | PMID
BGLA: Beta-glucosidase | H2O + Cellobiose => 2 D-Glucose | cytosol | 3.2.1.74 | WP_038373364.1 or WP_038373903.1 | -
FFSD1r: Beta-fructofuranosidase | H2O + Alpha,alpha'-Trehalose 6-phosphate => D-Fructose + D-Glucose 6-phosphate | cytosol | - | WP_038371541.1 | -
MALT: Alpha glucosidase | H2O + Maltose => 2 D-Glucose | cytosol | 3.2.1.20 | WP_038374146.1 | -
MPL: Maltose phosphorylase | Maltose + Phosphate => D-Glucose + Beta D Glucose 1 phosphate | cytosol | 2.4.1.8 | WP_038372363.1 | -

Genes: WP_038373364.1, WP_038373903.1, WP_038371541.1, WP_038374146.1, WP_038372363.1